Regulation of IGF Activity by IGFBP

Organism: Drosophila melanogaster
Source: Reactome R-DME-381426

Inferred computationally, by protein orthology, from the curated human pathway; names of forms and residue numbers follow that pathway's proteins.

Evidence (PubMed): 11606061, 12379487, 12466191, 12904166, 11751371, 17047378

Part of: Metabolism of proteins

Steps:

(1) FAM20C phosphorylates FAM20C substrates
Equation: FAM20C:FAM20C substrates + 105 ATP → 105 ADP + FAM20C:Phosphorylated FAM20C substrates
Location: endoplasmic reticulum lumen
Enzyme or catalyst: FAM20C:FAM20C substrates, protein serine/threonine kinase activity (active unit: FAM20C (CG31145)) (EC 2.7.11.-)
Activators (+): FAM20C:FAM20A
Where:
  FAM20C:FAM20C substrates = complex of FAM20C (CG31145), FAM20C substrates
  FAM20C substrates = any of ADAM10 (kuz), wwk(2-1232), Appl(32-763), dpp(268-392), scf, Homologues of CP, Ccn, P58IPK, EVA1A (CG42272), bnl(25-251), Fuca(29-467), dally, HSP90B1 (Gp93), drpr(22-1786), LGALS1 (CG13950), LTBP1 (CG32373), S1P, MELTF (Tsf2), Mnn1, MGAT4A, Tango1(23-1907), NOTUM, NUCB1, Pdi, CaBP1, Homologues of PNPLA2, GCS2beta, QSOX1, Sdc(19-201), Homologues of SERPINA1, Spn43Ab(22-444), Homologues of SERPINC1, Homologues of SERPIND1, SPARC(17-664), Homologues of TF, rgn, dtn, WFS1
  Homologues of CP = any of CP, Mco3, Mco1, Mco4
  Homologues of PNPLA2 = any of bmm(1-504), dob(1-504)
  Homologues of SERPINA1 = any of Spn43Ab(25-418), Spn28Da(25-418), Spn53F(25-418), Spn43Aa(25-418), Spn42Dd(25-418), Spn43Ad(25-418), Spn42De(25-418), Spn38F(25-418), Spn28F(25-418), Spn28Db(25-418), Spn28B(25-418), Acp76A(25-418)
  Homologues of SERPINC1 = any of Spn43Ab(33-464), Spn28Da(33-464), Spn53F(33-464), Spn43Aa(33-464), Spn42Dd(33-464), Spn43Ad(33-464), Spn42De(33-464), Spn38F(33-464), Spn28F(33-464), Spn28Db(33-464), Spn28B(33-464), Acp76A(33-464)
  Homologues of SERPIND1 = any of Dmel\CG43366(20-499), Spn42Db(20-499), Spn42Dc(20-499), Spn77Ba(20-499), Spn75F(20-499), Spn55B(20-499), nec(20-499), Spn47C(20-499), Spn42Da(20-499), Spn27A(20-499), Spn100A(20-499), Spn88Eb(20-499), Spn88Ea(20-499), Spn85F(20-499), Spn31A(20-499), Spn77Bc(20-499), Spn77Bb(20-499)
  Homologues of TF = any of TF (Tsf3), TF (Tsf2), TF (Tsf1)
  FAM20C:Phosphorylated FAM20C substrates = complex of FAM20C (CG31145), FAM20C products
  FAM20C products = any of p-ADAM10 (kuz), phospho-wwk, phospho-Appl, phospho-dpp, phospho-scf, Homologues of p-CP, phospho-Ccn, phospho-P58IPK, phospho-CG32415 (CG42272), phospho-bnl, phospho-Fuca, phospho-dally, p-HSP90B1 (Gp93), phospho-drpr, phospho-Dmel\CG13950, phospho-Dmel\CG32373, phospho-S1P, p-MELTF (Tsf2), phospho-Mnn1, phospho-Mgat4a, phospho-Tango1, phospho-Notum, phospho-NUCB1, phospho-Pdi, phospho-CaBP1, Homologues of p-PNPLA2, phospho-GCS2beta, phospho-Qsox1, phospho-Sdc {phosphorylated residue}, Homologues of p-SERPINA1, phospho-Spn43Ab(22-444), Homologues of p-SERPINC1, Homologues of p-SERPIND1, phospho-SPARC, Homologues of p-TF, phospho-rgn, phospho-dtn, p-WFS1
  p-ADAM10 (kuz): with phosphorylated residue
  phospho-wwk: with phosphorylated residue
  phospho-Appl: with phosphorylated residue
  phospho-dpp: with phosphorylated residue
  phospho-scf: with phosphorylated residue
  Homologues of p-CP = any of p-CP, phospho-Mco3, phospho-Mco1, phospho-Mco4
  p-CP: with phosphorylated residue
  phospho-Mco3: with phosphorylated residue
  phospho-Mco1: with phosphorylated residue
  phospho-Mco4: with phosphorylated residue
  phospho-Ccn: with phosphorylated residue
  phospho-P58IPK: with phosphorylated residue
  phospho-CG32415 (CG42272): with phosphorylated residue
  phospho-bnl: with phosphorylated residue
  phospho-Fuca: with phosphorylated residue
  phospho-dally: with phosphorylated residue
  p-HSP90B1 (Gp93): with phosphorylated residue
  phospho-drpr: with phosphorylated residue
  phospho-Dmel\CG13950: with phosphorylated residue
  phospho-Dmel\CG32373: with phosphorylated residue
  phospho-S1P: with phosphorylated residue
  p-MELTF (Tsf2): with phosphorylated residue
  phospho-Mnn1: with phosphorylated residue
  phospho-Mgat4a: with phosphorylated residue
  phospho-Tango1: with phosphorylated residue
  phospho-Notum: with phosphorylated residue
  phospho-NUCB1: with phosphorylated residue
  phospho-Pdi: with phosphorylated residue
  phospho-CaBP1: with phosphorylated residue
  Homologues of p-PNPLA2 = any of phospho-bmm, phospho-dob
  phospho-bmm: with phosphorylated residue
  phospho-dob: with phosphorylated residue
  phospho-GCS2beta: with phosphorylated residue
  phospho-Qsox1: with phosphorylated residue
  Homologues of p-SERPINA1 = any of phospho-Spn43Ab(25-418), phospho-Spn28Da(25-418), phospho-Spn53F(25-418), phospho-Spn43Aa(25-418), phospho-Spn42Dd(25-418), phospho-Spn43Ad(25-418), phospho-Spn42De(25-418), phospho-Spn38F(25-418), phospho-Spn28F(25-418), phospho-Spn28Db(25-418), phospho-Spn28B(25-418), phospho-Acp76A(25-418)
  phospho-Spn43Ab(25-418): with phosphorylated residue
  phospho-Spn28Da(25-418): with phosphorylated residue
  phospho-Spn53F(25-418): with phosphorylated residue
  phospho-Spn43Aa(25-418): with phosphorylated residue
  phospho-Spn42Dd(25-418): with phosphorylated residue
  phospho-Spn43Ad(25-418): with phosphorylated residue
  phospho-Spn42De(25-418): with phosphorylated residue
  phospho-Spn38F(25-418): with phosphorylated residue
  phospho-Spn28F(25-418): with phosphorylated residue
  phospho-Spn28Db(25-418): with phosphorylated residue
  phospho-Spn28B(25-418): with phosphorylated residue
  phospho-Acp76A(25-418): with phosphorylated residue
  phospho-Spn43Ab(22-444): with phosphorylated residue
  Homologues of p-SERPINC1 = any of phospho-Spn43Ab(33-464), phospho-Spn28Da(33-464), phospho-Spn53F(33-464), phospho-Spn43Aa(33-464), phospho-Spn42Dd(33-464), phospho-Spn43Ad(33-464), phospho-Spn42De(33-464), phospho-Spn38F(33-464), phospho-Spn28F(33-464), phospho-Spn28Db(33-464), phospho-Spn28B(33-464), phospho-Acp76A(33-464)
  phospho-Spn43Ab(33-464): with phosphorylated residue
  phospho-Spn28Da(33-464): with phosphorylated residue
  phospho-Spn53F(33-464): with phosphorylated residue
  phospho-Spn43Aa(33-464): with phosphorylated residue
  phospho-Spn42Dd(33-464): with phosphorylated residue
  phospho-Spn43Ad(33-464): with phosphorylated residue
  phospho-Spn42De(33-464): with phosphorylated residue
  phospho-Spn38F(33-464): with phosphorylated residue
  phospho-Spn28F(33-464): with phosphorylated residue
  phospho-Spn28Db(33-464): with phosphorylated residue
  phospho-Spn28B(33-464): with phosphorylated residue
  phospho-Acp76A(33-464): with phosphorylated residue
  Homologues of p-SERPIND1 = any of phospho-Dmel\CG43366, phospho-Spn42Db, phospho-Spn42Dc, phospho-Spn77Ba, phospho-Spn75F, phospho-Spn55B, phospho-nec, phospho-Spn47C, phospho-Spn42Da, phospho-Spn27A, phospho-Spn100A, phospho-Spn88Eb, phospho-Spn88Ea, phospho-Spn85F, phospho-Spn31A, phospho-Spn77Bc, phospho-Spn77Bb
  phospho-Dmel\CG43366: with phosphorylated residue
  phospho-Spn42Db: with phosphorylated residue
  phospho-Spn42Dc: with phosphorylated residue
  phospho-Spn77Ba: with phosphorylated residue
  phospho-Spn75F: with phosphorylated residue
  phospho-Spn55B: with phosphorylated residue
  phospho-nec: with phosphorylated residue
  phospho-Spn47C: with phosphorylated residue
  phospho-Spn42Da: with phosphorylated residue
  phospho-Spn27A: with phosphorylated residue
  phospho-Spn100A: with phosphorylated residue
  phospho-Spn88Eb: with phosphorylated residue
  phospho-Spn88Ea: with phosphorylated residue
  phospho-Spn85F: with phosphorylated residue
  phospho-Spn31A: with phosphorylated residue
  phospho-Spn77Bc: with phosphorylated residue
  phospho-Spn77Bb: with phosphorylated residue
  phospho-SPARC: with phosphorylated residue
  Homologues of p-TF = any of p-TF (Tsf3), p-TF (Tsf2), p-TF (Tsf1)
  p-TF (Tsf3): with phosphorylated residue
  p-TF (Tsf2): with phosphorylated residue
  p-TF (Tsf1): with phosphorylated residue
  phospho-rgn: with phosphorylated residue
  phospho-dtn: with phosphorylated residue
  p-WFS1: with phosphorylated residue
  FAM20C:FAM20A = complex of FAM20C (CG31145), FAM20A (CG31145)
Evidence (PubMed): 25789606, 26091039, 22582013

Participating genes (69): A0A0B4KF30, Acp76A, Appl, CG13950, CG31145, CG32373, CG42272, CG43366, CaBP1, Ccn, Fuca, GCS2beta, Gp93, Mco1, Mco3, Mco4, Mgat4a, Mnn1, NUCB1, Notum, P58IPK, Pdi, Qsox1, S1P, SPARC, Sdc, Spn100A, Spn27A, Spn28B, Spn28Da, Spn28Db, Spn28F, Spn31A, Spn38F, Spn42Da, Spn42Db, Spn42Dc, Spn42Dd, Spn42De, Spn43Aa, Spn43Ab, Spn43Ad, Spn47C, Spn53F, Spn55B, Spn75F, Spn77Ba, Spn77Bb, Spn77Bc, Spn85F, Spn88Ea, Spn88Eb, Tango1, Tsf1, Tsf2, Tsf3, bmm, bnl, dally, dob, dpp, drpr, dtn, kuz, nec, rgn, scf, wfs1, wwk